# Phenazine biosynthesis - Halalkalibacterium halodurans
KEGG pathway bha00405
Organism: Halalkalibacterium halodurans (Prokaryotes > Bacteria > Bacilli > Halalkalibacterium)
Derived from the reference map by orthology, which does not show that the pathway is active here.
Class: Metabolism > Biosynthesis of other secondary metabolites

[Reactions]
(5S,6S)-6-Amino-5-hydroxycyclohexa-1,3-diene-1-carboxylate <=> (1R,6S)-6-Amino-5-oxocyclohex-2-ene-1-carboxylate (R09707, EC 5.3.3.17). Catalysed by trans-2,3-dihydro-3-hydroxyanthranilate isomerase: BH1964.
Chorismate => Anthranilate. Chorismate + L-Glutamine <=> Anthranilate + Pyruvate + L-Glutamate (R00986, EC 4.1.3.27). Catalysed by anthranilate synthase component I: trpE (BH1659).

[Compounds on the reference map, across all species]
Anthranilate; Chorismate; Pyocyanine; Octanoyl-CoA; Anthraniloyl-CoA; 2-Heptyl-3-hydroxy-quinolone; Phenazine-1,6-dicarboxylic acid; 2-Amino-2-deoxyisochorismate; (5S,6S)-6-Amino-5-hydroxycyclohexa-1,3-diene-1-carboxylate; (1R,6S)-6-Amino-5-oxocyclohex-2-ene-1-carboxylate; 2-Heptyl-4(1H)-quinolone; 5,10-Dihydrophenazine-1-carboxylate; 9-(Dimethylallyl)-5,10-dihydrophenazine-1-carboxylate; 5-Methylphenazine-1-carboxylate; (1R,6R)-1,4,5,5a,6,9-Hexahydrophenazine-1,6-dicarboxylate; (1R,10aS)-1,4,10,10a-Tetrahydrophenazine-1,6-dicarboxylate; (5aS)-5,5a-Dihydrophenazine-1,6-dicarboxylate; (1R,10aS)-1,4,10,10a-Tetrahydrophenazine-1-carboxylate; (10aS)-10,10a-Dihydrophenazine-1-carboxylate; (1R)-1,4,5,10-Tetrahydrophenazine-1-carboxylate; Phenazine-1-carboxylate; (2-Aminobenzoyl)acetyl-CoA; (2-Aminobenzoyl)acetate; (1R,5aS,6R)-4a-Hydroxy-1,4,4a,5,5a,6,9,10a-octahydrophenazine-1,6-dicarboxylate; 5,10-Dihydrophenazine-1,6-dicarboxylate; 5,10-Dihydrophenazine; Phenazine; 1-Hydroxyphenazine; S-Anthraniloyl-L-cysteinyl-protein; S-Octanoyl-L-cysteinyl-protein; 1-(2-Aminophenyl)decane-1,3-dione

[Related pathways]
Phenylalanine, tyrosine and tryptophan biosynthesis
